One subsystem of EMBL GEMs Lysobacter dokdonensis DS 58, a genome-scale metabolic model of Lysobacter dokdonensis DS 58: 8 reactions and 2 genes.
The model file names no subsystems; reactions are grouped by the subsystem or pathway that their identifiers have in BiGG, VMH, KEGG or MetaCyc, so a group may be only a fragment of its pathway.

1. Benzoylsuccinyl-CoA thiolase
   Coenzyme A + 4 H+ + O-Succinylbenzoyl-CoA <=> Succinyl-CoA + Benzoyl-CoA  (cytosol)

2. Succinyl:benzoate CoA transferase
   4 H+ + Succinyl-CoA + Benzoate <=> Succinate + Benzoyl-CoA  (cytosol)
   Genes: WP_052116194.1

3. Succinyl:4-hydroxybenzoate CoA transferase
   4-Hydroxybenzoate + Succinyl-CoA <=> Succinate + 4 hydroxybenoyl CoA  (cytosol)
   Genes: WP_052116194.1

4. 4-hydroxybenzoylCoA reducatse
   6 H+ + 4 hydroxybenoyl CoA + Ferredoxin (reduced form 4:2) => H2O + Benzoyl-CoA + Ferredoxin (oxidized form 4:2)  (cytosol)

5. Benzyl alcohol dehydrogenase, EC 1.1.1.90
   Nicotinamide adenine dinucleotide + Benzyl alcohol <=> H+ + Nicotinamide adenine dinucleotide - reduced + Benzaldehyde  (cytosol)

6. Benzaldehyde dehydrogenase, EC 1.2.1.29
   H2O + Nicotinamide adenine dinucleotide + Benzaldehyde => 2 H+ + Nicotinamide adenine dinucleotide - reduced + Benzoate  (cytosol)
   Genes: WP_036165516.1

7. Benzoate CoA ligase, EC 6.2.1.25
   ATP + Coenzyme A + 4 H+ + Benzoate => AMP + Diphosphate + Benzoyl-CoA  (cytosol)

8. VNDH 2, EC 1.2.1.64
   H2O + Nicotinamide adenine dinucleotide + 4-Hydroxybenzaldehyde => 4-Hydroxybenzoate + 2 H+ + Nicotinamide adenine dinucleotide - reduced  (cytosol)
   Genes: WP_036165516.1

Subsystem: Aromatic Compound degradation